# Chromatin organisation > post-translational histone modification > histone acetylation > NuA4 histone acetyltransferase complex > TINTIN module > methylation reader component MRG

Organism: Solanum lycopersicum
Source: MapMan bin assignment (MapMan store resource 539)

Genes assigned to this bin (2):
- LOC101249778 (nuA4 complex subunit EAF3 homolog)
- LOC101243988 (MRG family protein)

Identifier: 12.3.2.1.3.2
Parent bin: Chromatin organisation > post-translational histone modification > histone acetylation > NuA4 histone acetyltransferase complex > TINTIN module
